NAD(+) biosynthesis in Theileria equi strain WA

Class: Cofactor biosynthesis. Proteins placed by automatic annotation (unreviewed entries).

Other members. Genes: BEWA_053830 (L1LD29)
